Pathway: Carbon fixation pathways in prokaryotes - Paenimyroides aestuarii
KEGG pathway paae00720
Organism: Paenimyroides aestuarii (Prokaryotes > Bacteria > Bacteroidota > Paenimyroides)
Genes are placed on KEGG's reference pathway by orthology. The organism may not use every step.
Class: Metabolism > Energy metabolism

Reactions
* Acetyl-CoA => Malonyl-CoA. ATP + Acetyl-CoA + HCO3- <=> ADP + Orthophosphate + Malonyl-CoA (R00742, EC 6.4.1.2). Catalysed by acetyl-CoA carboxylase, biotin carboxylase subunit: accC (NPX36_04035), accC (NPX36_06730); acetyl-CoA carboxylase carboxyl transferase subunit alpha: NPX36_13670; acetyl-CoA carboxylase carboxyl transferase subunit beta: accD (NPX36_09715); acetyl-CoA carboxylase biotin carboxyl carrier protein: accB (NPX36_06735).
* (S)-Methylmalonyl-CoA => (R)-Methylmalonyl-CoA. (R)-Methylmalonyl-CoA <=> (S)-Methylmalonyl-CoA (R02765, EC 5.1.99.1). Catalysed by methylmalonyl-CoA/ethylmalonyl-CoA epimerase: mce (NPX36_10115).
* (R)-Methylmalonyl-CoA <=> Succinyl-CoA (R00833, EC 5.4.99.2). Catalysed by methylmalonyl-CoA mutase: NPX36_00540, scpA (NPX36_00555).
* Succinate <=> Fumarate. Quinone + Succinate <=> Hydroquinone + Fumarate (R02164, EC 1.3.5.1). Catalysed by succinate dehydrogenase flavoprotein subunit: NPX36_06175; succinate dehydrogenase iron-sulfur subunit: NPX36_06180; succinate dehydrogenase cytochrome b subunit: NPX36_06170.
* Fumarate <=> (S)-Malate. (S)-Malate <=> Fumarate + H2O (R01082, EC 4.2.1.2). Catalysed by fumarate hydratase, class I: NPX36_02415; fumarate hydratase, class II: fumC (NPX36_09110).
* Acetoacetyl-CoA => Acetyl-CoA. 2 Acetyl-CoA <=> CoA + Acetoacetyl-CoA (R00238, EC 2.3.1.9). Catalysed by acetyl-CoA C-acetyltransferase: NPX36_10495.
* Succinate => Succinyl-CoA. ATP + Succinate + CoA <=> ADP + Orthophosphate + Succinyl-CoA (R00405, EC 6.2.1.5). Catalysed by succinyl-CoA synthetase alpha subunit: sucD (NPX36_12940); succinyl-CoA synthetase beta subunit: sucC (NPX36_11655).
* 2-Oxoglutarate => Isocitrate. Isocitrate + NADP+ <=> 2-Oxoglutarate + CO2 + NADPH + H+ (R00267, EC 1.1.1.42). Catalysed by isocitrate dehydrogenase: NPX36_06775, NPX36_13720.
* Isocitrate => cis-Aconitate. Isocitrate <=> cis-Aconitate + H2O (R01900, EC 4.2.1.3). Catalysed by aconitate hydratase A / 2-methylisocitrate dehydratase: NPX36_12350.
* cis-Aconitate => Citrate. Citrate <=> cis-Aconitate + H2O (R01325, EC 4.2.1.3). Catalysed by aconitate hydratase A / 2-methylisocitrate dehydratase: NPX36_12350.
* 10-Formyltetrahydrofolate => 5,10-Methenyltetrahydrofolate. 5,10-Methenyltetrahydrofolate + H2O <=> 10-Formyltetrahydrofolate + H+ (R01655, EC 3.5.4.9). Catalysed by methylenetetrahydrofolate dehydrogenase (NADP+) / methenyltetrahydrofolate cyclohydrolase: NPX36_00215.
* 5,10-Methenyltetrahydrofolate => 5,10-Methylenetetrahydrofolate. 5,10-Methylenetetrahydrofolate + NADP+ <=> 5,10-Methenyltetrahydrofolate + NADPH (R01220, EC 1.5.1.5). Catalysed by methylenetetrahydrofolate dehydrogenase (NADP+) / methenyltetrahydrofolate cyclohydrolase: NPX36_00215.
* Acetate => Acetyl-CoA. ATP + Acetate + CoA <=> AMP + Diphosphate + Acetyl-CoA (R00235, EC 6.2.1.1). Catalysed by acetyl-CoA synthetase: acs (NPX36_11475).
